A KEGG organism pathway
Organism: Xanthomonas translucens pv. undulosa (Prokaryotes > Bacteria > other Gammaproteobacteria > Xanthomonas)
The steps and any description are KEGG's general ones. This genome's genes are matched to them by orthology.

[Reactions]
- L-Glutamate => L-Glutamyl 5-phosphate. ATP + L-Glutamate <=> ADP + L-Glutamyl 5-phosphate (R00239, EC 2.7.2.11). Catalysed by glutamate 5-kinase: FD63_07525.
- L-Glutamyl 5-phosphate => L-Glutamate 5-semialdehyde. L-Glutamate 5-semialdehyde + Orthophosphate + NADP+ <=> L-Glutamyl 5-phosphate + NADPH + H+ (R03313, EC 1.2.1.41). Catalysed by glutamate-5-semialdehyde dehydrogenase: FD63_07530.

This pathway is Carbapenem biosynthesis - Xanthomonas translucens pv. undulosa.
KEGG pathway xtn00332
Class: Metabolism > Biosynthesis of other secondary metabolites
